Coenzyme A biosynthesis in Candidatus Venteria ishoeyi

Class: Cofactor biosynthesis. Proteins placed by automatic annotation (unreviewed entries).

Sub-pathway: CoA from (R)-pantothenate
Step 3 of 5: phosphopantothenoylcysteine decarboxylase (EC 4.1.1.36); phosphopantothenate--cysteine ligase (CTP) (EC 6.3.2.5). Genes: coaBC_2 (MBHS_02945, A0A1H6FAF8)
  N-[(R)-4-phosphopantothenoyl]-L-cysteine + H(+) = (R)-4'-phosphopantetheine + CO2 [RHEA:16793]
  (R)-4'-phosphopantothenate + L-cysteine + CTP = N-[(R)-4-phosphopantothenoyl]-L-cysteine + CMP + diphosphate + H(+) [RHEA:19397]
Step 4 of 5: pantetheine-phosphate adenylyltransferase (EC 2.7.7.3). Genes: coaD (MBHS_02272, A0A1H6F8I6)
  (R)-4'-phosphopantetheine + ATP + H(+) = 3'-dephospho-CoA + diphosphate [RHEA:19801]
Step 5 of 5: dephospho-CoA kinase (EC 2.7.1.24). Genes: coaE (MBHS_02399, A0A1H6FBM5)
  3'-dephospho-CoA + ATP = ADP + CoA + H(+) [RHEA:18245]
